Type II secretion/Type IV pili in Lentibacter algarum SH36

Genome GCF_030159915.1 (Alphaproteobacteria); 1 of 27 orthologous groups present.

- PilF, Type IV pilus assembly pilotin PilF, contains TPR repeats (COG3063): LentiSH36_RS08830 (WP_143037430.1, 184 aa)
Not found in this genome: EpsS (COG6003), FimT (COG4970), GspC (COG3031), GspD (COG1450), GspE (COG2804), GspF (COG1459), GspL (COG4972), GspM (COG3166), GspN (COG6001), GspO (COG1989), GspO (COG2165), GspS (COG6002), ComE (COG4796), PulJ (COG4795), PilO (COG3167), FimV (COG3170), PilA (COG4969), PilE (COG4968), PilJ (COG6004), PilT (COG2805), PilV (COG4967), PilW (COG4966), PilX (COG4726), PilY1 (COG3419), PilX2 (COG6006), PilY2 (COG6005)
